Salmonella infection - Ahaetulla prasina (Asian vine snake)
KEGG pathway apri05132
Organism: Ahaetulla prasina (Asian vine snake) (Eukaryotes > Animals > Reptiles > Squamata)
The steps and any description are KEGG's general ones. This genome's genes are matched to them by orthology.
Class: Human Diseases > Infectious disease: bacterial

Salmonella infection usually presents as a self-limiting gastroenteritis or the more severe typhoid fever and bacteremia. The common disease-causing Salmonella species in human is a single species, Salmonella enterica, which has numerous serovars. Following intestinal colonization Salmonella inject effector proteins into the host cells using a type III secretion system (T3SS), T3SS1. Then a small group of effector proteins induce rearrangement of the actin cytoskeleton resulting in membrane ruffles and rapid internalization of the bacteria.The T3SS2 is responsible for translocating effector proteins that direct Salmonella-containing vacuole (SCV) maturation. The majority of the bacteria are known to survive and replicate in SCV.

Interactions and regulation (reference wiring, genes placed by orthology):
* RAB5A/RAB5B/RAB5C binds PIK3C3.
* RAB7A/131190271 [RAB7A] binds RILP.
* RILP binds the complex of DYNC1H1 group (DYNC1H1, DYNC2H1, DYNC1I1, DYNC1I2, DYNC1LI2, DYNC1LI1, DYNC2LI1, DYNLL1, DYNLL2, DYNLRB2, DYNLRB1, DYNLT1, DYNLT3) + DCTN1 group (DCTN1, DCTN2, DCTN3, DCTN4, DCTN5, DCTN6, ACTR1A, ACTR1B, ACTR10).
* The complex of DYNC1H1 group + DCTN1 group binds the complex of TUBA1C group (TUBA1C, TUBA1A, TUBA1B, 131194611 [TUBA], 131201440 [TUBA], 131202303 [TUBA], 131202367 [TUBA], 131202413 [TUBA], 131202678 [TUBA]) + TUBB3 group (TUBB3, TUBB4B, TUBB4A, TUBB, TUBB1, TUBB6, 131194519 [TUBB], 131195237 [TUBB]).
* RAB7A/131190271 [RAB7A] binds FYCO1.
* FYCO1 binds KIF5A group (KIF5A, KIF5C, KLC2, KLC1, KLC4, KLC3, 131198271 [KIF5]).
* KIF5A group binds the complex of TUBA1C group + TUBB3 group.
* ARL8B/ARL8A binds PLEKHM2.
* PLEKHM2 activates KIF5A group.
* The complex of EXOC7 + EXOC2 + EXOC5 binds EXOC4.
* PLEKHM2 inhibits RAB9B.
* RAB9B indirectly activates M6PR.
* RAB9B binds GCC2.
* GCC2 binds STX10.
* PFN4 group (PFN4, PFN3, PFN1, PFN2, 131203916 [PFN]) indirectly activates ACTB/ACTG1/ACTRT3.
* FLNA indirectly activates ACTB/ACTG1/ACTRT3.
* The complex of ANXA2 + S100A10 binds AHNAK/131187968 [AHNAK].
* AHNAK/131187968 [AHNAK] binds ACTB/ACTG1/ACTRT3.
* RALA activates the complex of EXOC2 + EXOC4 + EXOC5.
* ARHGEF26 activates RHOG/131183909 [RHOG].
* RHOG/131183909 [RHOG] activates ELMO1/ELMO2.
* CDC42 indirectly activates NOD1 and PAK1/PAK3.
* PAK1/PAK3 activates MYO6 and RAF1 by phosphorylation.
* MYO6 indirectly activates PIK3CD group (PIK3CD, PIK3CB, PIK3CA, PIK3CG, PIK3C2A, 131197634 [PIK3CA_B_D]).
* PIK3CD group is linked to CYTH3 group (CYTH3, CYTH1, CYTH2, CYTH4) via Phosphatidylinositol-3,4,5-trisphosphate.
* PIK3CD group is linked to SNX33/SNX9 via 1-Phosphatidyl-1D-myo-inositol 3,4-bisphosphate.
* SNX33/SNX9 indirectly activates WASL and DNM2.
* CYTH3 group activates ARF6/131204507 [ARF6].
* ARF6/131204507 [ARF6] activates ARF1.
* ARF1 activates the complex of WASF3/131205016 [WASF3] + ABI1 + BRK1 + NCKAP1L/NCKAP1 + CYFIP2/CYFIP1.
* The complex of WASF3/131205016 [WASF3] + ABI1 + BRK1 + NCKAP1L/NCKAP1 + CYFIP2/CYFIP1 activates ACTR2 group (ACTR2, ACTR3B, ACTR3, ARPC5L, ARPC5, ARPC4, ARPC3, ARPC1A, ARPC1B, 131186560 [ACTR2]).
* ACTR2 group activates ACTB/ACTG1/ACTRT3.
* RAF1 activates MAP2K1/MAP2K2 by phosphorylation.
* MAP2K1/MAP2K2 activates MAPK1/MAPK3 by phosphorylation.
* MAPK1/MAPK3 activates FOS/JUN.
* FOS/JUN induces expression of 131189607 [TNF], IL1B, IL6 and 131197718 [IL8]/131198655 [IL8]/131203384 [IL8].
* NOD1 activates RIPK2/131184378 [RIPK2].
* RIPK2/131184378 [RIPK2] indirectly activates the complex of NFKB1 + RELA.
* The complex of NFKB1 + RELA induces expression of 131189607 [TNF], IL1B, IL6 and 131197718 [IL8]/131198655 [IL8]/131203384 [IL8].
* RHOA/131190059 [RHOA] activates ROCK2.
* RHOA/131190059 [RHOA] indirectly activates NOD1.
* ROCK2 activates FHOD1 and MYL2 group (MYL2, MYL5, MYL7, MYL9, MYL10, MYL12B, MYL11) by phosphorylation.
* RAC1 indirectly activates NOD1 and PAK1/PAK3.
* RAC1 activates the complex of WASF3/131205016 [WASF3] + ABI1 + BRK1 + NCKAP1L/NCKAP1 + CYFIP2/CYFIP1.
* HSP90AA1/HSP90AB1/HSP90B1 activates RIPK2/131184378 [RIPK2].
* CSE1L activates KPNA1/KPNA3/KPNA4.
* KPNA1/KPNA3/KPNA4 activates the complex of NFKB1 + RELA.
* PKN1 indirectly inhibits the complex of NFKB1 + RELA.
* Lipopolysaccharide activates CD14.
* CD14 activates the complex of LY96 + TLR4.
* The complex of LY96 + TLR4 activates the complex of MYD88 + TIRAP.
* The complex of MYD88 + TIRAP activates IRAK1/IRAK4.
* IRAK1/IRAK4 activates TRAF6.
* TRAF6 activates TAB1/TAB2/TAB3.
* TAB1/TAB2/TAB3 activates the complex of IKBKB + CHUK + IKBKG, MAP2K3/MAP2K6 and MAP2K4/MAP2K7 by phosphorylation.
* The complex of IKBKB + CHUK + IKBKG phosphorylates NFKBIA and RPS3/131198217 [RP-S3e].
* NFKBIA dissociates from the complex of NFKB1 + RELA.
* RPS3/131198217 [RP-S3e] activates the complex of NFKB1 + RELA.
* MAP2K4/MAP2K7 activates MAPK9/MAPK8/MAPK10 by phosphorylation.
* MAPK9/MAPK8/MAPK10 activates FOS/JUN by phosphorylation.
* MAP2K3/MAP2K6 activates MAPK1/MAPK3 and MAPK13 group (MAPK13, MAPK14, MAPK12, MAPK11) by phosphorylation.
* MAPK13 group activates FOS/JUN.
* The complex of TLR2/131186328 [TLR2] + 131203525 [TLR6] activates the complex of MYD88 + TIRAP.
* The complex of MYD88 + TIRAP activates IRAK1/IRAK4.
* The complex of SKP1 + FBXO22 activates NFKBIA by ubiquitination.
* TLR5/131186688 [TLR5] activates MYD88.
* MYD88 activates IRAK1/IRAK4.
* HRAS activates RAF1.
* CTNNB1 activates TCF7L1 group (TCF7L1, TCF7L2, LEF1, 131192571 [LEF1]).
* TCF7L1 group induces expression of MYC.
* 131189607 [TNF] activates 131193455 [TNFRSF1A].
* 131193455 [TNFRSF1A] activates the complex of TRADD + TRAF2/131189602 [TRAF2]/131190217 [TRAF2] + RIPK1 + 131199195 [BIRC2_3].
* The complex of TRADD + TRAF2/131189602 [TRAF2]/131190217 [TRAF2] + RIPK1 + 131199195 [BIRC2_3] activates TAB1/TAB2/TAB3 and FADD.
* The complex of TRADD + TRAF2/131189602 [TRAF2]/131190217 [TRAF2] + RIPK1 + 131199195 [BIRC2_3] activates 131197141 [RIPK3] by phosphorylation.
* 131197141 [RIPK3] activates MLKL by phosphorylation.
* GAPDH activates the complex of TRADD + TRAF2/131189602 [TRAF2]/131190217 [TRAF2] + RIPK1 + 131199195 [BIRC2_3].
* RHOB/RHOH indirectly activates AKT1/AKT3/AKT2.
* AKT1/AKT3/AKT2 indirectly inhibits CASP3.
* TRAF6 indirectly inhibits BCL2.
* TRAF6 indirectly activates BAK1/131197615 [BAX]/131198324 [BAX].
* BAK1/131197615 [BAX]/131198324 [BAX] indirectly activates 131197716 [CYC]/131201685 [CYC].
* TNFSF10 activates 131185579 [TNFRSF10A_B]/131203786 [TNFRSF10A_B].
* 131185579 [TNFRSF10A_B]/131203786 [TNFRSF10A_B] activates FADD.
* NAIP activates NLRC4.
* NLRC4 activates 131188892 [CASP1].
* 131188892 [CASP1] indirectly activates 131188892 [CASP1].
* 131188892 [CASP1] activates GSDMD, 131203598 [IL18] and IL1B.
* AKT1/AKT3/AKT2 indirectly inhibits 131188892 [CASP1].
* 131184568 [NLRP3] activates 131188892 [CASP1].
* RAC1 indirectly activates 131188892 [CASP1].
* 131188892 [CASP1] indirectly activates 131188892 [CASP1].

Genes:
* GAPDH (131192157): glyceraldehyde-3-phosphate dehydrogenase [K00134; EC 1.2.1.12]
* PIK3C3 (131192356): phosphatidylinositol 3-kinase catalytic subunit type 3 isoform X1 [K00914; EC 2.7.1.137]
* PIK3CD (131187034): phosphatidylinositol 4,5-bisphosphate 3-kinase catalytic subunit delta isoform isoform X1 [K00922; EC 2.7.1.153]
* 131197634: phosphatidylinositol 4,5-bisphosphate 3-kinase catalytic subunit alpha isoform-like isoform X1 [K00922; EC 2.7.1.153]
* PIK3CB (131200624): phosphatidylinositol 4,5-bisphosphate 3-kinase catalytic subunit beta isoform [K00922; EC 2.7.1.153]
* PIK3CA (131200702): phosphatidylinositol 4,5-bisphosphate 3-kinase catalytic subunit alpha isoform [K00922; EC 2.7.1.153]
* PIK3C2A (131185809): phosphatidylinositol 4-phosphate 3-kinase C2 domain-containing subunit alpha isoform X1 [K00923; EC 2.7.1.154]
* 131188892: caspase-1-like isoform X1 [K01370; EC 3.4.22.36]
* CTNNB1 (131198907): catenin beta 1 [K02105]
* 131197615: apoptosis regulator BAX-like isoform X1 [K02159]
* 131198324: apoptosis regulator BAX-like [K02159]
* BCL2 (131194707): apoptosis regulator Bcl-2 [K02161]
* CASP3 (131202823): caspase-3 [K02187; EC 3.4.22.56]
* FADD (131188800): FAS-associated death domain protein [K02373]
* NFKB1 (131202857): nuclear factor NF-kappa-B p105 subunit isoform X1 [K02580]
* HRAS (131184917): GTPase HRas [K02833]
* RIPK1 (131195765): receptor-interacting serine/threonine-protein kinase 1 isoform X1 [K02861; EC 2.7.11.1]
* 131198217: small subunit ribosomal protein S3e [K02985]
* RPS3 (131199534): small subunit ribosomal protein S3e [K02985]
* SKP1 (131192572): S-phase kinase-associated protein 1 isoform X1 [K03094]
* 131189607: tumor necrosis factor-like [K03156]
* 131193455: tumor necrosis factor receptor superfamily member 1A-like isoform X1 [K03158]
* TRADD (131183951): tumor necrosis factor receptor type 1-associated DEATH domain protein [K03171]
* TRAF2 (131186030): TNF receptor-associated factor 2 isoform X1 [K03173; EC 2.3.2.27]
* 131189602: TNF receptor-associated factor 2-like [K03173; EC 2.3.2.27]
* 131190217: TNF receptor-associated factor 1-like [K03173; EC 2.3.2.27]
* TRAF6 (131187423): TNF receptor-associated factor 6 [K03175; EC 2.3.2.27]
* 131190682: thioredoxin [K03671]
* TXN2 (131201888): thioredoxin [K03671]
* HSP90AA1 (131187926): heat shock protein HSP 90-alpha [K04079]
* HSP90AB1 (131201083): heat shock protein HSP 90-beta isoform X1 [K04079]
* RAF1 (131192562): RAF proto-oncogene serine/threonine-protein kinase isoform X1 [K04366; EC 2.7.11.1]
* MAP2K1 (131184910): dual specificity mitogen-activated protein kinase kinase 1 isoform X1 [K04368; EC 2.7.12.2]
* MAP2K2 (131188390): dual specificity mitogen-activated protein kinase kinase 2 [K04369; EC 2.7.12.2]
* MAPK1 (131185647): mitogen-activated protein kinase 1 [K04371; EC 2.7.11.24]
* MAPK3 (131197779): mitogen-activated protein kinase 3 [K04371; EC 2.7.11.24]
* MYC (131195762): myc proto-oncogene protein [K04377]
* FOS (131187775): protein c-Fos [K04379]
* CD14 (131195249): monocyte differentiation antigen CD14 [K04391]
* RAC1 (131184996): ras-related C3 botulinum toxin substrate 1 [K04392]
* CDC42 (131187056): cell division control protein 42 homolog isoform X1 [K04393]
* CASP7 (131201416): caspase-7 [K04397; EC 3.4.22.60]
* 131203871: caspase-3-like [K04397; EC 3.4.22.60]
* TAB1 (131202222): TGF-beta-activated kinase 1 and MAP3K7-binding protein 1 [K04403]
* TAB2 (131191591): TGF-beta-activated kinase 1 and MAP3K7-binding protein 2 [K04404]
* PAK1 (131200134): serine/threonine-protein kinase PAK 1 isoform X1 [K04409; EC 2.7.11.1]
* MAP2K4 (131193212): dual specificity mitogen-activated protein kinase kinase 4 isoform X1 [K04430; EC 2.7.12.2]
* MAP2K7 (131189657): dual specificity mitogen-activated protein kinase kinase 7 isoform X1 [K04431; EC 2.7.12.2]
* MAP2K3 (131185369): dual specificity mitogen-activated protein kinase kinase 3 isoform X1 [K04432; EC 2.7.12.2]
* MAP2K6 (131193154): dual specificity mitogen-activated protein kinase kinase 6 isoform X1 [K04433; EC 2.7.12.2]
* FLNA (131189893): filamin-A [K04437]
* MAPK9 (131190845): mitogen-activated protein kinase 9 isoform X1 [K04440; EC 2.7.11.24]
* MAPK8 (131200243): mitogen-activated protein kinase 8 isoform X1 [K04440; EC 2.7.11.24]
* MAPK10 (131202781): mitogen-activated protein kinase 10 isoform X1 [K04440; EC 2.7.11.24]
* MAPK13 (131195354): mitogen-activated protein kinase 13 [K04441; EC 2.7.11.24]
* MAPK14 (131196334): mitogen-activated protein kinase 14 isoform X1 [K04441; EC 2.7.11.24]
* MAPK12 (131201873): mitogen-activated protein kinase 12 isoform X1 [K04441; EC 2.7.11.24]
* MAPK11 (131201911): mitogen-activated protein kinase 11 [K04441; EC 2.7.11.24]
* JUN (131193919): transcription factor Jun [K04448]
* AKT1 (131187974): RAC-alpha serine/threonine-protein kinase [K04456; EC 2.7.11.1]
* AKT3 (131189498): RAC-gamma serine/threonine-protein kinase isoform X1 [K04456; EC 2.7.11.1]
* AKT2 (131204269): RAC-beta serine/threonine-protein kinase isoform X1 [K04456; EC 2.7.11.1]
* CHUK (131199180): inhibitor of nuclear factor kappa-B kinase subunit alpha [K04467; EC 2.7.11.10]
* TCF7L1 (131203795): transcription factor 7-like 1 [K04490]
* TCF7L2 (131200547): transcription factor 7-like 2 isoform X1 [K04491]
* 131192571: lymphoid enhancer-binding factor 1-like isoform X1 [K04492]
* LEF1 (131203264): lymphoid enhancer-binding factor 1 isoform X1 [K04492]
* RHOA (131189979): transforming protein RhoA [K04513]
* 131190059: transforming protein RhoA-like [K04513]
* IL1B (131203631): interleukin-1 beta [K04519]
* DCTN1 (131203529): dynactin subunit 1 isoform X1 [K04648]
* TNFSF10 (131200471): tumor necrosis factor ligand superfamily member 10 [K04721]
* 131185579: tumor necrosis factor receptor superfamily member 6-like isoform X1 [K04722]
* 131203786: tumor necrosis factor receptor superfamily member 10B-like isoform X1 [K04722]
* MYD88 (131197807): myeloid differentiation primary response protein MyD88 [K04729]
* IRAK1 (131191609): interleukin-1 receptor-associated kinase 1 isoform X1 [K04730; EC 2.7.11.1]
* IRAK4 (131201839): LOW QUALITY PROTEIN: interleukin-1 receptor-associated kinase 4 [K04733; EC 2.7.11.1]
* NFKBIA (131187726): NF-kappa-B inhibitor alpha [K04734]
* RELA (131186557): transcription factor p65 [K04735]
* LY96 (131195735): lymphocyte antigen 96 [K05400]
* TIRAP (131203976): toll-interleukin 1 receptor (TIR) domain-containing adaptor protein [K05403]
* IL6 (131197508): interleukin-6 [K05405]
* 131203598: interleukin-18-like [K05482]
* ACTB (131185411): actin, cytoplasmic 1 [K05692]
* ACTG1 (131189833): actin, cytoplasmic 2 [K05692]
* ACTRT3 (131201107): actin-related protein T3 isoform X1 [K05692]
* PAK3 (131205190): serine/threonine-protein kinase PAK 3 isoform X1 [K05733; EC 2.7.11.1]
* CYFIP2 (131192970): cytoplasmic FMR1 interacting protein [K05749]
* CYFIP1 (131199298): cytoplasmic FMR1 interacting protein [K05749]
* NCKAP1L (131190223): NCK-associated protein 1 [K05750]
* NCKAP1 (131201398): NCK-associated protein 1 [K05750]
* BRK1 (131191089): chromosome 3 open reading frame 10 [K05752]
* ARPC5L (131186235): actin-related protein 2/3 complex subunit 5-like protein [K05754]
* ARPC5 (131195572): actin-related protein 2/3 complex subunit 5 isoform X1 [K05754]
* ARPC4 (131192423): actin-related protein 2/3 complex subunit 4 [K05755]
* ARPC3 (131185866): actin-related protein 2/3 complex subunit 3 isoform X1 [K05756]
* ARPC1A (131185180): actin-related protein 2/3 complex subunit 1A [K05757]
* ARPC1B (131185367): actin-related protein 2/3 complex subunit 1B [K05757]
* PFN4 (131188814): profilin [K05759]
* PFN3 (131189322): profilin [K05759]
* PFN1 (131197389): profilin [K05759]
* PFN2 (131200690): profilin [K05759]
* 131203916: profilin [K05759]
* PKN1 (131191008): serine/threonine-protein kinase N1 isoform X1 [K06071; EC 2.7.11.13]
* WASF3 (131199824): WAS protein family, member 3 [K06083]
* 131205016: WAS protein family, member 3 [K06083]
* EXOC4 (131202464): exocyst complex component 4 [K06111]
* PTPRC (131195602): receptor-type tyrosine-protein phosphatase C isoform X1 [K06478; EC 3.1.3.48]
* PODXL (131201956): podocalyxin-like [K06817]
* EXOC7 (131190200): exocyst complex component 7 isoform X1 [K07195]
* IKBKB (131203844): inhibitor of nuclear factor kappa-B kinase subunit beta [K07209; EC 2.7.11.10]
* IKBKG (131191305): NF-kappa-B essential modulator [K07210]
* TUBA1C (131191102): tubulin alpha-1C chain [K07374]
* TUBA1A (131191622): tubulin alpha-1A chain [K07374]
* TUBA1B (131191896): tubulin alpha-1B chain [K07374]
* 131194611: tubulin alpha-8 chain [K07374]
* 131201440: tubulin alpha-3 chain [K07374]
* 131202303: tubulin alpha-8 chain [K07374]
* 131202367: tubulin alpha-8 chain-like [K07374]
* 131202413: tubulin alpha-3 chain-like [K07374]
* 131202678: tubulin alpha-3 chain [K07374]
* TUBB3 (131184271): tubulin beta-3 chain [K07375]
* TUBB4B (131185987): tubulin beta-4B chain [K07375]
* TUBB4A (131189751): tubulin beta-4A chain [K07375]
* TUBB (131191844): tubulin beta chain [K07375]
* TUBB1 (131194131): tubulin beta-1 chain isoform X1 [K07375]
* 131194519: tubulin beta-1 chain-like [K07375]
* TUBB6 (131194604): tubulin beta-6 chain [K07375]
* 131195237: tubulin beta chain isoform X1 [K07375]
* RALA (131198369): Ras-related protein Ral-A [K07834]
* RHOB (131196575): Ras homolog gene family, member B [K07856]
* 131183909: Ras homolog gene family, member G [K07863]
* RHOG (131199490): Ras homolog gene family, member G [K07863]
* RHOJ (131188006): Ras homolog gene family, member J [K07864]
* RHOH (131203111): Ras homolog gene family, member H [K07873]
* RAB5A (131198762): Ras-related protein Rab-5A [K07887]
* RAB5B (131189725): Ras-related protein Rab-5B [K07888]
* RAB5C (131197763): Ras-related protein Rab-5C [K07889]
* 131190271: Ras-related protein Rab-7A [K07897; EC 3.6.5.2]
* RAB7A (131190790): Ras-related protein Rab-7A [K07897; EC 3.6.5.2]
* RAB9B (131183864): Ras-related protein Rab-9B [K07900]
* ARF1 (131196754): ADP-ribosylation factor 1/2 [K07937]
* ARF6 (131188114): ADP-ribosylation factor 6 [K07941]
* 131204507: ADP-ribosylation factor 6 [K07941]
* ARL8B (131190957): ADP-ribosylation factor-like protein 8 [K07955]
* ARL8A (131194206): ADP-ribosylation factor-like protein 8 [K07955]
* NOD1 (131196709): nucleotide-binding oligomerization domain-containing protein 1 [K08727]
* 131197716: cytochrome c [K08738]
* 131201685: cytochrome c iso-1/iso-2 [K08738]
* 131184378: receptor-interacting serine/threonine-protein kinase 2-like [K08846; EC 2.7.11.1]
* RIPK2 (131194474): receptor-interacting serine/threonine-protein kinase 2 [K08846; EC 2.7.11.1]
* 131197141: receptor-interacting serine/threonine-protein kinase 3-like isoform X1 [K08847; EC 2.7.11.1]
* MLKL (131184353): mixed lineage kinase domain-like protein isoform X1 [K08849; EC 2.7.11.1]
* HSP90B1 (131202043): heat shock protein 90kDa beta [K09487]
* 131197718: interleukin-8-like [K10030]
* 131198655: interleukin-8-like [K10030]
* 131203384: platelet basic protein-like [K10030]
* M6PR (131190011): cation-dependent mannose-6-phosphate receptor [K10089]
* 131186328: toll-like receptor 2 [K10159]
* TLR2 (131203177): toll-like receptor 2 [K10159]
* TLR4 (131186010): toll-like receptor 4 [K10160]
* 131186688: toll-like receptor 5 [K10168]
* TLR5 (131189338): toll-like receptor 5 [K10168]
* 131203525: toll-like receptor 6 [K10169]
* FBXO22 (131184855): F-box protein 22 [K10302]
* MYL2 (131185562): myosin regulatory light chain 2, ventricular/cardiac muscle isoform [K10351]
* MYO6 (131194743): myosin VI [K10358]
* KIF5A (131191176): kinesin family member 5 (plus-end-directed kinesin ATPase) [K10396; EC 5.6.1.3]
* 131198271: kinesin family member 5 (plus-end-directed kinesin ATPase) [K10396; EC 5.6.1.3]
* KIF5C (131203175): kinesin family member 5 (plus-end-directed kinesin ATPase) [K10396; EC 5.6.1.3]
* KLC2 (131186401): kinesin light chain [K10407]
* KLC1 (131187950): kinesin light chain [K10407]
* KLC4 (131189189): kinesin light chain [K10407]
* KLC3 (131204625): kinesin light chain [K10407]
* DYNC1H1 (131187924): cytoplasmic dynein 1 heavy chain 1 [K10413]
* DYNC2H1 (131199807): cytoplasmic dynein 2 heavy chain 1 [K10414]
* DYNC1I1 (131198524): cytoplasmic dynein 1 intermediate chain 1 isoform X1 [K10415]
* DYNC1I2 (131202087): cytoplasmic dynein 1 intermediate chain 2 isoform X1 [K10415]
* DYNC1LI2 (131184408): cytoplasmic dynein 1 light intermediate chain 2 [K10416]
* DYNC1LI1 (131198359): cytoplasmic dynein 1 light intermediate chain 1 isoform X1 [K10416]
* DYNC2LI1 (131189229): cytoplasmic dynein 2 light intermediate chain 1 [K10417]
* DYNLL1 (131185661): dynein light chain LC8-type [K10418]
* DYNLL2 (131188720): dynein light chain LC8-type [K10418]
* DYNLRB2 (131184387): dynein light chain roadblock-type [K10419]
* DYNLRB1 (131195928): dynein light chain roadblock-type [K10419]
* DYNLT1 (131190985): dynein light chain Tctex-type 1/3 [K10420]
* DYNLT3 (131199103): dynein light chain Tctex-type 1/3 [K10420]
* DCTN2 (131190951): dynactin subunit 2 [K10424]
* DCTN3 (131192868): dynactin subunit 3 [K10425]
* DCTN4 (131191500): dynactin subunit 4 isoform X1 [K10426]
* DCTN5 (131184963): dynactin subunit 5 [K10427]
* DCTN6 (131193025): dynactin subunit 6 [K10428]
* ELMO1 (131196637): engulfment and cell motility protein 1 [K12366]
* MYL5 (131191559): myosin regulatory light chain 5 [K12753]
* MYL7 (131203814): myosin regulatory light chain 7 [K12754]
* MYL9 (131194505): myosin regulatory light polypeptide 9 [K12755]
* MYL10 (131187965): myosin regulatory light chain 10 [K12756]
* MYL12B (131194528): myosin regulatory light chain 12B isoform X1 [K12757]
* MYL11 (131196566): fast skeletal myosin light chain 2 [K12758]
* TAB3 (131199774): TAK1-binding protein 3 [K12793]
* 131184568: NACHT, LRR and PYD domains-containing protein 3 [K12800]
* NLRC4 (131188758): NLR family CARD domain-containing protein 4 [K12805]
* NAIP (131191103): baculoviral IAP repeat-containing protein 1 [K12807]
* ARHGEF26 (131201023): Rho guanine nucleotide exchange factor 26 [K13744]
* RILP (131188559): Rab-interacting lysosomal protein [K13883]
* BAK1 (131194729): bcl-2 homologous antagonist/killer [K14021]
* PLEKHM2 (131187231): pleckstrin homology domain-containing family M member 2 [K15348]
* 131199195: baculoviral IAP repeat-containing protein 3-like [K16060]
* ACTR1A (131200513): alpha-centractin [K16575]
* ACTR1B (131203935): beta-centractin [K16575]
* ACTR10 (131187933): actin-related protein 10 [K16576]
* ANXA2 (131184736): annexin A2 [K17092]
* 131186560: actin-related protein 2-like isoform X1 [K17260]
* ACTR2 (131197815): actin-related protein 2 isoform X1 [K17260]
* S100A10 (131186506): protein S100-A10 [K17274]
* ROCK2 (131196144): rho-associated protein kinase 2 [K17388; EC 2.7.11.39]
* EXOC2 (131194249): exocyst complex component 2 [K17637]
* SNX33 (131184931): sorting nexin-9/18/33 [K17923]
* SNX9 (131191043): sorting nexin-9/18/33 [K17923]
* CSE1L (131195488): exportin-2 isoform X1 [K18423]
* CYTH3 (131185241): cytohesin [K18441]
* CYTH1 (131193063): cytohesin [K18441]
* CYTH2 (131196912): cytohesin [K18441]
* CYTH4 (131202419): cytohesin [K18441]
* ACTR3B (131197687): actin-related protein 3B isoform X1 [K18584]
* ACTR3 (131203768): actin-related protein 3 isoform X1 [K18584]
* ELMO2 (131195201): engulfment and cell motility protein 2 [K18985]
* EXOC5 (131188048): exocyst complex component 5 [K19984]
* VPS11 (131204073): vacuolar protein sorting-associated protein 11 [K20179]
* VPS16 (131202764): vacuolar protein sorting-associated protein 16 [K20180]
* VPS18 (131187626): vacuolar protein sorting-associated protein 18 [K20181]
* VPS33A (131185731): vacuolar protein sorting-associated protein 33A [K20182]
* VPS39 (131187589): Vam6/Vps39-like protein vacuolar protein sorting-associated protein 39 [K20183]
* VPS41 (131196636): vacuolar protein sorting-associated protein 41 [K20184]
* GCC2 (131199595): GRIP and coiled-coil domain-containing protein 2 [K20282]
* GSDMD (131197125): gasdermin-D [K20917]
* PIK3CG (131201923): phosphatidylinositol 4,5-bisphosphate 3-kinase catalytic subunit gamma isoform isoform X1 [K21289; EC 2.7.1.153]
* FYCO1 (131198576): FYVE and coiled-coil domain-containing protein 1 [K21954]
* PLEKHM1 (131196587): pleckstrin homology domain-containing family M member 1 [K23282]
* DNM2 (131190007): dynamin-2 isoform X1 [K23484; EC 3.6.5.5]
* KPNA3 (131199125): importin subunit alpha-4/3 [K23583]
* KPNA4 (131200724): importin subunit alpha-4/3 [K23583]
* WASL (131201860): neural Wiskott-Aldrich syndrome protein [K23612]
* ABI1 (131198443): abl interactor 1 [K23649]
* AHNAK (131186443): neuroblast differentiation-associated protein AHNAK [K23934]
* 131187968: neuroblast differentiation-associated protein AHNAK [K23934]
* ACBD3 (131183838): Golgi resident protein GCP60 [K23935]
* STX10 (131189991): syntaxin 10 [K23937]
* FHOD1 (131183985): FH1/FH2 domain-containing protein 1 [K23938]
* KPNA1 (131191539): importin subunit alpha-5 [K23940]
